MapMan bin: Cell cycle organisation > mitosis and meiosis > meiotic recombination > meiotic double strand break initiation > meiotic topoisomerase-VI complex > accessory component MIDGET
Species: Trifolium pratense
Database: MapMan bin assignment (PLAZA 5.0)
Identifier: 13.3.5.2.1.3
Parent bin: Cell cycle organisation > mitosis and meiosis > meiotic recombination > meiotic double strand break initiation > meiotic topoisomerase-VI complex

Genes assigned to this bin (1):
- TPR.G35912
